# Atrazine degradation - Thiomicrospira sp. S5
KEGG pathway thio00791
Organism: Thiomicrospira sp. S5 (Prokaryotes > Bacteria > other Gammaproteobacteria > Thiomicrospira)
Derived from the reference map by orthology, which does not show that the pathway is active here.
Class: Metabolism > Xenobiotics biodegradation and metabolism

## Reactions
* Urea => Urea-1-carboxylate. ATP + Urea + HCO3- <=> ADP + Orthophosphate + Urea-1-carboxylate (R00774, EC 6.3.4.6). Catalysed by urea/guanidine carboxylase: AYJ59_03330, AYJ59_04300.
* Urea-1-carboxylate => CO2. Urea-1-carboxylate + H2O <=> 2 CO2 + 2 Ammonia (R00005, EC 3.5.1.54). Catalysed by allophanate hydrolase: AYJ59_03325, AYJ59_04295.
* ATP + Guanidine + HCO3- <=> ADP + Orthophosphate + Carboxyguanidine (R13626, EC 6.3.4.26). Catalysed by urea/guanidine carboxylase: AYJ59_03330, AYJ59_04300.
